Chromatin organisation > post-translational histone modification > histone methylation > lysine methylation > COMPASS histone trimethylation complex > auxiliary component S2Lb
Chenopodium quinoa, MapMan bin assignment (MapMan store resource 546)

Identifier: 12.3.1.1.1.4
Parent bin: Chromatin organisation > post-translational histone modification > histone methylation > lysine methylation > COMPASS histone trimethylation complex

Genes assigned to this bin (2):
- aur62003374-ra
- aur62029456-ra
